Curcumin Degradation (SMP0460736)

Organism: Escherichia coli (strain UTI89 / UPEC)
Category: Metabolite Pathway / Metabolic
Propagated by homology from SMP0001910

Summary
Curcumin is metabolized by being reduced through a NADPH dependent curcumin reductase resulting in a dihydrocurcumin. This compound is then reduced again through a NADPH-dependent dihydrocurcumin reductase resulting in a tetrahydrocurcumin. It is not know yet how this compound enters E.coli

Genes in the diagram
yhdH

Compounds and other labels in the diagram
Curcumin; Dihydrocurcumin; Hydrogen Ion; NADP; NADPH; Protein; Tetrahydrocurcumin